Organism: Trametes versicolor FP-101664 SS1. Proteins placed by automatic annotation (unreviewed entries).

Sub-pathway: glutathione from L-cysteine and L-glutamate
Step 2 of 2: glutathione synthase (EC 6.3.2.3). Genes: TRAVEDRAFT_175838 (R7S7T0)
  gamma-L-glutamyl-L-cysteine + glycine + ATP = glutathione + ADP + phosphate + H(+) [RHEA:13557]

Pathway: glutathione biosynthesis (sulfur metabolism) in Trametes versicolor FP-101664 SS1.
